Organism: Salix purpurea
Source: PlantRegMap
Method: promoter motif matches that lie in conserved elements or pass the FunTFBS conservation filter

Targets with a functional binding site (FunTFBS) (23):
SapurV1A.0008s0970, SapurV1A.0046s0110, SapurV1A.0056s0180, SapurV1A.0083s0280, SapurV1A.0110s0070, SapurV1A.0158s0140, SapurV1A.0198s0090, SapurV1A.0230s0290, SapurV1A.0262s0190, SapurV1A.0319s0170, SapurV1A.0386s0080, SapurV1A.0446s0110, SapurV1A.0626s0230, SapurV1A.0702s0080, SapurV1A.0806s0240, SapurV1A.0967s0040, SapurV1A.1044s0070, SapurV1A.1229s0060, SapurV1A.1301s0030, SapurV1A.1304s0100, SapurV1A.1544s0060, SapurV1A.1944s0070, SapurV1A.2367s0010

Targets with a motif in a conserved element (141):
SapurV1A.0001s2050 SapurV1A.0001s2090 SapurV1A.0002s0570 SapurV1A.0005s0690 SapurV1A.0008s0540 SapurV1A.0008s0940 SapurV1A.0010s0780 SapurV1A.0010s0790 SapurV1A.0010s0800 SapurV1A.0013s0770 SapurV1A.0024s0050 SapurV1A.0024s0520 SapurV1A.0024s0710 SapurV1A.0025s0880 SapurV1A.0028s0090 SapurV1A.0028s0610 SapurV1A.0029s0300 SapurV1A.0031s0240 SapurV1A.0032s0310 SapurV1A.0042s0050 SapurV1A.0042s0120 SapurV1A.0044s0420 SapurV1A.0045s0010 SapurV1A.0045s0430 SapurV1A.0046s0400
SapurV1A.0052s0770 SapurV1A.0061s0360 SapurV1A.0063s0040 SapurV1A.0067s0600 SapurV1A.0072s0470 SapurV1A.0077s0080 SapurV1A.0077s0540 SapurV1A.0079s0390 SapurV1A.0079s0470 SapurV1A.0084s0100 SapurV1A.0087s0110 SapurV1A.0089s0680 SapurV1A.0103s0100 SapurV1A.0113s0050 SapurV1A.0113s0310 SapurV1A.0131s0190 SapurV1A.0132s0170 SapurV1A.0137s0260 SapurV1A.0139s0400 SapurV1A.0153s0580 SapurV1A.0158s0180 SapurV1A.0176s0450 SapurV1A.0180s0210 SapurV1A.0186s0060 SapurV1A.0188s0420
SapurV1A.0204s0270 SapurV1A.0212s0050 SapurV1A.0213s0220 SapurV1A.0214s0070 SapurV1A.0214s0260 SapurV1A.0222s0400 SapurV1A.0227s0220 SapurV1A.0232s0020 SapurV1A.0239s0130 SapurV1A.0262s0350 SapurV1A.0266s0300 SapurV1A.0267s0340 SapurV1A.0270s0290 SapurV1A.0275s0140 SapurV1A.0276s0210 SapurV1A.0276s0230 SapurV1A.0285s0160 SapurV1A.0288s0150 SapurV1A.0290s0150 SapurV1A.0290s0200 SapurV1A.0310s0240 SapurV1A.0319s0180 SapurV1A.0321s0180 SapurV1A.0334s0020 SapurV1A.0336s0030
SapurV1A.0339s0020 SapurV1A.0342s0200 SapurV1A.0362s0200 SapurV1A.0364s0010 SapurV1A.0380s0100 SapurV1A.0384s0090 SapurV1A.0390s0060 SapurV1A.0395s0050 SapurV1A.0414s0150 SapurV1A.0459s0140 SapurV1A.0459s0150 SapurV1A.0466s0150 SapurV1A.0472s0050 SapurV1A.0499s0040 SapurV1A.0500s0080 SapurV1A.0501s0150 SapurV1A.0502s0210 SapurV1A.0507s0190 SapurV1A.0531s0010 SapurV1A.0533s0240 SapurV1A.0537s0090 SapurV1A.0561s0290 SapurV1A.0566s0010 SapurV1A.0573s0050 SapurV1A.0573s0240
SapurV1A.0579s0050 SapurV1A.0588s0200 SapurV1A.0596s0190 SapurV1A.0617s0080 SapurV1A.0657s0040 SapurV1A.0662s0040 SapurV1A.0663s0090 SapurV1A.0672s0060 SapurV1A.0673s0030 SapurV1A.0702s0090 SapurV1A.0710s0090 SapurV1A.0710s0100 SapurV1A.0756s0080 SapurV1A.0776s0100 SapurV1A.0778s0010 SapurV1A.0808s0100 SapurV1A.0808s0110 SapurV1A.0822s0100 SapurV1A.0860s0100 SapurV1A.0914s0070 SapurV1A.0933s0050 SapurV1A.0984s0040 SapurV1A.1086s0070 SapurV1A.1125s0060 SapurV1A.1253s0050
SapurV1A.1312s0030 SapurV1A.1313s0080 SapurV1A.1313s0090 SapurV1A.1459s0090 SapurV1A.1485s0020 SapurV1A.1485s0030 SapurV1A.1557s0030 SapurV1A.1665s0010 SapurV1A.1775s0010 SapurV1A.1885s0040 SapurV1A.2134s0010 SapurV1A.2194s0020 SapurV1A.2292s0070 SapurV1A.2308s0050 SapurV1A.2986s0010 SapurV1A.2986s0020

Regulon: SapurV1A.0060s0130 targets
